# Carbapenem biosynthesis - Sandaracinus amylolyticus
KEGG pathway samy00332
Organism: Sandaracinus amylolyticus (Prokaryotes > Bacteria > Myxococcota > Sandaracinus)
Genes are placed on KEGG's reference pathway by orthology. The organism may not use every step.
Class: Metabolism > Biosynthesis of other secondary metabolites

Reactions
  L-Glutamate => L-Glutamyl 5-phosphate. ATP + L-Glutamate <=> ADP + L-Glutamyl 5-phosphate (R00239, EC 2.7.2.11). Catalysed by glutamate 5-kinase: DB32_003938.
  L-Glutamyl 5-phosphate => L-Glutamate 5-semialdehyde. L-Glutamate 5-semialdehyde + Orthophosphate + NADP+ <=> L-Glutamyl 5-phosphate + NADPH + H+ (R03313, EC 1.2.1.41). Catalysed by glutamate-5-semialdehyde dehydrogenase: DB32_003811.
